HLA-C allotypes interactions with KIR on dNK cells
Pan troglodytes pathway, WikiPathways WP5580
This pathway was inferred from Homo sapiens pathway WP5580.gpml (WP5580_r141495) with a 90.0% conversion rate.
Classified as: female reproductive system disease; extravillous trophoblast; tumor necrosis factor superfamily mediated signaling pathway; altered tumor necrosis factor mediated signaling pathway; signaling pathway; pre-natural killer cell

In decidual NK (dNK) cells, killer-cell immunoglobulin-like receptors (KIRs) interact with HLA-C allotypes on extravillous trophoblast (EVT) cells to modulate immune responses at the maternal–fetal interface. Inhibitory KIRs transmit signals through immunoreceptor tyrosine-based inhibitory motifs (ITIMs), which recruit SHP-1 and SHP-2 phosphatases to suppress activation pathways. Conversely, activating KIRs signal via the adaptor protein DAP12, whose ITAM motifs recruit SYK kinase, leading to downstream activation of LAT, SLP-76, VAV1, PLC-γ1, and NF-κB. This cascade promotes cytokine production and functional activation of dNK cells.
Additionally, KIR signaling has been linked to repeated pregnancy loss (RPL), suggesting coordination between immune signaling and placental development mediated by dNK cells. The exact origin of dNK cells (phenotype CD56⁺⁺ (bright) CD16⁻) is still uncertain. Some studies suggest they may arise from CD34⁺ progenitor cells, while others propose that peripheral blood NK (pbNK) cells or local NK precursors give rise to uterine NK (uNK) cells. These uNK cells may then differentiate into either endometrial NK (eNK) cells, which are present before pregnancy, or decidual NK (dNK) cells, which appear during early pregnancy.

Interactions (the order is not curated; it follows the arrows of the diagram):
1. ELF3 stimulates NLRP7
2. ELF3 -| NLRP2
3. ELF3 stimulates PATR-B
4. NLRP7 stimulates PATR-B
5. PATR-B is linked to PATR-B {C1} (Trancriptomic data does not diffirentiate between HLA-C1 and C2 allotypes.)
6. PATR-B is linked to PATR-B {C2} (Trancriptomic data does not diffirentiate between HLA-C1 and C2 allotypes.)
7. PATR-B {C1} binds KIR2DS1 (dashed line; No affinity binding of HLA-C1 to KIR2DS1; PMID PMC9334850.)
8. PATR-B {C2} binds KIR2DL1 {P} (High-affinity interaction between HLA-C2 and KIR2DL1; CD107a degranulation assay, Flow cytometry evidence; ECO:0000268; PMID 27956621)
9. KIR2DL1 {P} -> PTPN6 (Phosphorylated ITIM recruits SHP-1 via their SH2 domains, initiating inhibitory signaling; fluorescence resonance energy transfer evidence; Inferred from Human NK cell line (YTS) expressing KIR2DL1; ECO:0001048; PMID 29449322)
10. KIR2DL1 {P} -> SHP-2 (Phosphorylated ITIM recruits SHP via their SH2 domains, initiating inhibitory signaling; fluorescence resonance energy transfer evidence; Inferred from pbNK cells; ECO:0001048; PMID 21070852)
11. PATR-B {C1} binds KIR2DL1 {P} (dashed line; None/ very low affinity binding of KIR2DL1 to HLA-C1; PMID PMC9334850)
12. PATR-B {C1} binds KIR2DL3 {P} (Binding HLA-C1 to KIR2DL3; functional complementation evidence; ECO:0000012; PMID 27956621)
13. PATR-B {C1} binds KIR2DL2 {P} (Binding KIR2DL2 to HLA-C1; functional complementation evidence; ECO:0000012; PMID 27956621)
14. KIR2DL3 {P} -> (PTPN6, SHP-2) (Phosphorylated ITIM recruits SHP-1 via their SH2 domains, initiating inhibitory signaling; Flow cytometry evidence and biological system reconstruction evidence based on inference from background; inferred from human pbNK cells; ECO:0000268, ECO:0005547; PMID 26467237)
15. (PTPN6, SHP-2) catalyses VAV1 {P} (SHP-1/2 dephosphorylate Vav1 blocking activation signals; immunofluorescence evidence; Inferred from human NK cells; ECO:0000007; PMID 29449322)
16. (PTPN6, SHP-2) catalyses LCP2 {P} (SHP-1/2 dephosphorylate SLP-76, blocking activation signals; co-immunoprecipitation evidence; Inferred from human NK cells; ECO:0000070; PMID 23071622)
17. VAV1 {P} modifies VAV1 (Reduced degranulation; combinatorial experimental and author inference evidence; ECO:0007011; PMID 35561968)
18. LCP2 {P} modifies LCP2 (combinatorial experimental and author inference evidence; ECO:0007011; PMID 23071622)
19. KIR2DL2 {P} -> (PTPN6, SHP-2) (Phosphorylated ITIM recruits SHP-1 via their SH2 domains, initiating inhibitory signaling; Flow cytometry evidence and biological system reconstruction evidence based on inference from background; Inferred from human pbNK cells; ECO:0000268, ECO:0005547; PMID 26467237)
20. PATR-B {C2} binds KIR2DS1 (Affinity binding of HLA-C2 to KIR2DS1; flow cytometry evidence; ECO:0000268; PMID PMC9334850.)
21. NLRP2 -| PATR-B
22. cell -> cell (stimulated by Microenvironment; PMID 10.1073/pnas.1016257108, 10.1093/ humrep/del456, doi: 10.1016/ j.rbmo.2012.05.001)
23. cell => cell (CD56brightCD16- phenotype (dNK cell); PMID DOI: 10.3389/fimmu.2019.01397)
24. cell => cell (PMID 33617461)
25. cell -> cell (PMID 10.1073/pnas.0611098104, 10.4049/jimmunol.1202582)
26. cell -> cell (in vitro assay evidence; ECO:0000181; PMID doi: 10.4049/ jimmunol.1001637)
27. (TYROBP {P}, KIR2DS1) -> SYK (Phosphorylation of ITAM recruites and activates Syk; flow cytometry evidence; ECO:0000268; PMID 35561968)
28. SYK catalyses LAT {P} (siRNA knockdown, Western blot for LAT phosphorylation; qualitative western immunoblotting evidence; ECO:0000112; PMID 22786724)
29. SYK catalyses LCP2 {P} (co-immunoprecipitation evidence; ECO:0000070; PMID 35561968)
30. LAT {P} -> [PI3K-Akt Pathway] (LAT activation leads to activation of PI3K-Akt pathway; Inferred from human NK cells; PMID DOI: 10.4049/jimmunol.166.9.5654)
31. [PI3K-Akt Pathway] -> Promotes metabolism and cytokine production (inhibited by (PTPN6, SHP-2))
32. Promotes metabolism and cytokine production stimulates [VEGF-A]
33. [VEGF-A] -> [VEGFA-VEGFR2 Pathway] (VEGF-A stimulates the VEGF-A/VEGFR-2 signaling pathway; ECO:0007011; PMID 26327470)
34. LCP2 {P} -> PLCG1 (small interfering RNA knockdown evidence; ECO:0001583; Inferred from human NK cells; PMID 22786724)
35. LCP2 {P} catalyses VAV1 {P} (Vav1 activation by SLP-76; co-immunoprecipitation evidence and qualitative western immunoblotting evidence; ECO:0000070, ECO:0000112; PMID 22786724)
36. PLCG1 -> PRKCA (qualitative western immunoblotting evidence; ECO:0000112; PMID PMC5206558)
37. PLCG1 -> ITPR1 (combinatorial experimental and author inference evidence; ECO:0007011; PMID DOI: 10.4049/jimmunol.166.9.5654)
38. PRKCA -> Ca²⁺ (PRKCQ) (Inferred from pbNK cells; combinatorial experimental and author inference evidence; ECO:0007011; PMID DOI: 10.4049/jimmunol.166.9.5654)
39. Ca²⁺ (PRKCQ) stimulates [NF-kb] (NF-kB pathway activation; combinatorial experimental and author inference evidence; ECO:0007011; PMID DOI: 10.4049/jimmunol.166.9.5654)
40. [NF-kb] stimulates (CSF2, IFNG, TNF) (combinatorial experimental and author inference evidence; ECO:0007011; PMID DOI: 10.4049/jimmunol.166.9.5654)
41. ITPR1 -> endoplasmic reticulum (combinatorial experimental and author inference evidence; ECO:0007011; PMID DOI: 10.4049/jimmunol.166.9.5654)
42. endoplasmic reticulum -> Ca²⁺ (Inferred from human pbNK cell; flow cytometry evidence; ECO:0000268; PMID DOI: 10.4049/jimmunol.166.9.5654)
43. VAV1 {P} -> RAC1 (small interfering RNA knockdown evidence and knockout phenotypic evidence; ECO:0001583 ,ECO:0001091; PMID 34392531)
44. RAC1 -> Degranulation (Rac1 activation is required for the granule dynamics underlying NK cell degranulation; Flow cytometry, enzyme assays; PMID 34392531)
45. FYN catalyses KIR2DL1 {P} (ITIM phosphorylation; mass spectrometry evidence; Inferred from human pbNK cells; ECO:0001096; PMID 29512837)
46. FYN catalyses TYROBP {P} (Phosphorylate tyrosine residues in ITAM; mass spectrometry evidence; Inferred from human pbNK cells; ECO:0001096; PMID PMC5206558, 29512837)
47. FYN catalyses KIR2DL3 {P} (ITIM phosphorylation; Mass spectometry evidence; Inferred from human pbNK cells; ECO:0001096; PMID 29512837)
48. FYN catalyses KIR2DL2 {P} (ITIM phosphorylation; Mass spectometry evidence; Inferred from human pbNK cells; ECO:0001096; PMID 29512837)
49. [MAPK Pathway] -> Cell proliferation (promoted by LAT {P}; inhibited by (PTPN6, SHP-2); Functional readout; PMID DOI: 10.4049/jimmunol.166.9.5654)
50. TNF -> [TNF-alpha signaling] (ECO:0007011)
51. IFNG -> [Type II interferon signaling] (ECO:0007011)

Also drawn, without a connecting line: EVT cell; CD34(+); NK-precursor cell; PBNK cell; uNK cell; dNK cell; eNK cell

Genes and proteins (21): PATR-B, CSF2, PRKCA, LCP2, IFNG, SYK, NLRP2, PLCG1, VAV1, PTPN6, PRKCQ, TNF, KIR2DL1, ELF3, FYN, LAT, RAC1, NLRP7, ITPR1, TYROBP, KIR2DL3

Linked pathways: VEGF-A; MAPK Pathway; VEGFA-VEGFR2 Pathway; NF-kb; PI3K-Akt Pathway; TNF-alpha signaling; Type II interferon signaling
Diagram labels: Legend; RPL-Associated Signaling Protein; No Binding; Derived from transcriptomics data; Cell Diffirentiation
Notes on components:
- uNK cell: Uterine natural killer cell. A natural killer cell that is part of the uterus, specifically within the endometrium during the non-pregnant state and in the decidua during pregnancy. This cell exhibits dynamic changes in frequency throughout the menstrual cycle, with lower levels during menstruation and a significant increase during the mid-secretory phase and early pregnancy.
- uNK cell: Cell type ontology: CL:4052028
- CSF2: Enhances trophoblast motility
- CSF2: Transwell assays with conditioned media
- IFNG: Robustly produced following activating KIR engagement.
- IFNG: IFN-γ inhibits trophoblast invasion by inducing apoptosis and suppressing protease activity
- IFNG: Transcriptome profiling via microarray
- eNK cell: Endometrial natural killer cell. ​​A uterine natural killer subset that is present in the endometrial lining during the non-pregnant state
- eNK cell: Cell type ontology: CL:4052051
- [VEGF-A]: Supports trophoblast growth and vascular remodeling
- NLRP2: Expression: Differentially expressed (significant) Measurement: RNA-seq Role: upstream regulator of HLA-C Source: GSE241792 (ELF3/NLRP7 KO vs WT)
- CD34(+): CD133-positive hematopoietic stem cell is a hematopoietic stem cell that is CD34-positive, CD90-positive, and CD133-positive.
- CD34(+): Cell type ontology: CL:0001024
- [VEGFA-VEGFR2 Pathway]: This pathway is critical for EVT function and spiral artery remodeling, and its disruption is linked to pregnancy complications such as preeclampsia and recurrent pregnancy loss
- TNF: Via its action on endometrial stromal cells, TNF-α can also indirectly promote trophoblast invasion by creating a supportive inflammatory environment
- TNF: Elevated TNF-α impairs trophoblast migration and invasion
- TNF: This duality highlights the importance of tightly regulated TNF-α signaling for successful implantation and placental development
- KIR2DL1 {P}: Cytoplasmic tail contains ITIM motif
- ELF3: Expression: Differentially expressed Measurement: RNA-seq Role: Transcription factor that may regulate HLA-C Source: GSE241792 (ELF3/NLRP7 KO vs WT)
- EVT cell: Extravillous trophoblast. A trophoblast cell that is not part of a placental villous. Extravillous trophoblasts (EVTs), a specialized subset of trophoblast cells, play crucial roles in establishing and sustaining pregnancy.
- EVT cell: Cell type ontology: CL:0008036
- dNK cell: Decidual natural killer cell. A natural killer cell subset that is found in the decidual of the uterus CD56brightCD16- phenotype. This cell type represents the most abundant immune cell type in the decidual during the first trimester of pregnancy.
- dNK cell: Cell type ontology: CL:0002343
- PBNK cell: Peripheral blood natural killer cell. A lymphocyte that can spontaneously kill a variety of target cells without prior antigenic activation via germline encoded activation receptors and also regulate immune responses via cytokine release and direct contact with other cells.
- PBNK cell: Cell type ontology: CL:0000623
- NLRP7: Expression: Differentially expressed (significant) Measurement: RNA-seq Role: upstream regulator of HLA-C Source: GSE241792 (ELF3/NLRP7 KO vs WT)
- TYROBP {P}: Contains immunoreceptor tyrosine-based activation motif (ITAM)
- [TNF-alpha signaling]: This pathway details the signaling events initiated by TNF-α, including activation of NF-κB, apoptosis, and inflammatory gene expression. While it is not trophoblast-specific, the pathway covers the core mechanisms by which TNF-α regulates immune responses and cell behavior, which are directly relevant to its roles in immune regulation and inhibition of trophoblast invasion.
- NK-precursor cell: CD34 (-)CD117(+)CD94(-) NK precursor cells in the peripheral blood
- NK-precursor cell: Cell type ontology CL:0000823
- [Type II interferon signaling]: The canonical IFN-γ signaling pathway, including JAK/STAT activation and downstream gene regulation. While it does not specifically mention trophoblasts, it shows how IFN-γ can induce gene expression changes leading to apoptosis and immune modulation.
Literature for components:
- CSF2: PMID 24091323
- IFNG: PMID 33335575, 24091323
- [VEGFA-VEGFR2 Pathway]: PMID 26327470
- TNF: PMID 34790194, 34267676
- TYROBP {P}: PMID 34016721
References:
- Liu H et al. (2021) Increased expression of IFN-γ in preeclampsia impairs human trophoblast invasion via a SOCS1/JAK/STAT1 feedback loop. Exp Ther Med. PMID 33335575
- Wu Z et al. (2016) KIR2DL3 and KIR2DL1 show similar impact on licensing of human NK cells. Eur J Immunol. PMID 26467237
- Li Y et al. (2015) Vascular Endothelial Growth Factor-A (VEGF-A) Mediates Activin A-Induced Human Trophoblast Endothelial-Like Tube Formation. Endocrinology. PMID 26327470
- Lynch L et al. (1975) Digitoxin metabolism by rat liver microsomes. Biochem Pharmacol. PMID 10.1073/pnas.1016257108
- Siewiera J et al. . PMID DOI: 10.3389/fimmu.2019.01397
- Dos Passos Junior RR et al. . PMID 34267676
- Xiong S et al. (2013) Maternal uterine NK cell-activating receptor KIR2DS1 enhances placentation. J Clin Invest. PMID 24091323
- You Y et al. (2021) TNF-α Regulated Endometrial Stroma Secretome Promotes Trophoblast Invasion. Front Immunol. PMID 34790194
- McMenamin M et al. . PMID doi: 10.1016/ j.rbmo.2012.05.001
- König S et al. (2018) Natural killer cell cytotoxicity and its regulation by inhibitory receptors. Immunology. PMID 29512837
- Gil Laborda R et al. (2014) Maternal KIR in combination with paternal HLA-C2 regulate human birth weight. J Immunol. PMID 24778445
- Crespo ÂC et al. (2022) Immunogenomics of Killer Cell Immunoglobulin-Like Receptor (KIR) and HLA Class I: Coevolution and Consequences for Human Health. J Allergy Clin Immunol Pract. PMID 35561968
- Strunz B et al. (2021) Continuous human uterine NK cell differentiation in response to endometrial regeneration and pregnancy. Sci Immunol. PMID 33617461
- Gu B et al. (2024) HLA-C expression in extravillous trophoblasts is determined by an ELF3-NLRP2/NLRP7 regulatory axis. Proc Natl Acad Sci U S A. PMID 39052836
- Cerdeira AS et al. . PMID 10.1073/pnas.0611098104
- Matalon O et al. (2018) Actin retrograde flow controls natural killer cell response by regulating the conformation state of SHP-1. EMBO J. PMID 29449322
- Chapel A et al. . PMID PMC9334850.
- Kim HS et al. (2012) Complementary phosphorylation sites in the adaptor protein SLP-76 promote synergistic activation of natural killer cells. Sci Signal. PMID 22786724
- Mace EM et al. (2021) Cereblon regulates NK cell cytotoxicity and migration via Rac1 activation. Eur J Immunol. PMID 34392531
- Liu HP et al. (2011) Association of supervillin with KIR2DL1 regulates the inhibitory signaling of natural killer cells. Cell Signal. PMID 21070852
- Male V et al. . PMID doi: 10.4049/ jimmunol.1001637
- Schmoldt A et al. (1975) [Structure-activity relationship of analeptics of the nicethamide type. 8. Synthesis of 2-methyl nicethamide analogs]. Arch Pharm (Weinheim). PMID 10.4049/jimmunol.1202582
- Xiong S et al. . PMID 24091323
- Tourdot BE et al. (2013) Immunoreceptor tyrosine-based inhibitory motif (ITIM)-mediated inhibitory signaling is regulated by sequential phosphorylation mediated by distinct nonreceptor tyrosine kinases: a case study involving PECAM-1. Biochemistry. PMID 23418871
- Crespo ÂC et al. . PMID PMC5206558
- Crespo ÂC et al. . PMID PMC9334850
- Kim HS et al. . PMID DOI: 10.4049/jimmunol.166.9.5654
- Cao L et al. (2012) Quantitative phosphoproteomics reveals SLP-76 dependent regulation of PAG and Src family kinases in T cells. PLoS One. PMID 23071622
- Moesta AK et al. (2016) Expression of KIR2DS1 by decidual natural killer cells increases their ability to control placental HCMV infection. Proc Natl Acad Sci U S A. PMID 27956621
- Vacca P et al. . PMID 10.1093/ humrep/del456
- Rettman P et al. (2021) Peptide: MHC-based DNA vaccination strategy to activate natural killer cells by targeting killer cell immunoglobulin-like receptors. J Immunother Cancer. PMID 34016721